ecModel_batch (Yeast-Species-GEMs, ec_Kluyveromyces_marxianus_GEM): Biosynthesis of secondary metabolites (part 2 of 6)
Organism: Kluyveromyces marxianus
887 reactions and 268 genes.

reaction | equation | compartment | EC | gene rule | PMID
r_0904No1: phosphomevalonate kinase (No1) | (R)-5-phosphomevalonic acid + ATP + 8.1699e-05 prot_W0T3G4 => (R)-5-diphosphomevalonic acid + ADP | cytoplasm | - | ERG8 [W0T3G4_KLUMD] | -
r_0739No1: mevalonate pyrophoshate decarboxylase (No1) | (R)-5-diphosphomevalonic acid + ATP + 5.6689e-05 prot_W0T9D3 => ADP + CO2 + isopentenyl diphosphate + phosphate | cytoplasm | - | MVD1 [W0T9D3_KLUMD] | -
r_0355: dimethylallyltranstransferase | isopentenyl diphosphate + prenyl diphosphate(3-) => diphosphate + geranyl diphosphate | cytoplasm | 2.5.1.1, 2.5.1.10 | ERG20 [W0T5C0_KLUMD] | -
r_0462: geranyltranstransferase | geranyl diphosphate + isopentenyl diphosphate => farnesyl diphosphate + diphosphate | cytoplasm | 2.5.1.1, 2.5.1.10 | ERG20 [W0T5C0_KLUMD] | -
r_0373: farnesyltranstransferase | farnesyl diphosphate + isopentenyl diphosphate => geranylgeranyl diphosphate + diphosphate | cytoplasm | 2.5.1.-, 2.5.1.1, 2.5.1.10, 2.5.1.29 | BTS1 [W0T8G7_KLUMD] | -
r_1012: squalene synthase | 2 farnesyl diphosphate + H+ + NADPH => 2 diphosphate + NADP(+) + squalene | cytoplasm | 2.5.1.21 | ERG9 [W0T6X1_KLUMD] | -
r_0667: isopentenyl-diphosphate D-isomerase | isopentenyl diphosphate => prenyl diphosphate(3-) | cytoplasm | 5.3.3.2 | IDI1 [W0TB79_KLUMD] | -
r_0667_REV: isopentenyl-diphosphate D-isomerase (reversible) | prenyl diphosphate(3-) => isopentenyl diphosphate | cytoplasm | 5.3.3.2 | IDI1 [W0TB79_KLUMD] | -
r_0736No1: mevalonate kinase (ctp) (No1) | (R)-mevalonate + CTP + 1.2684e-05 prot_W0T9Z2 => (R)-5-phosphomevalonic acid + CDP + H+ | cytoplasm | - | ERG12 [W0T9Z2_KLUMD] | -
r_0795No1: nucleoside diphosphate kinase (No1) | ATP + CDP + 1.0522e-06 prot_W0T4F5 => ADP + CTP | cytoplasm | - | YNK1 [W0T4F5_KLUMD] | -
r_0737No1: mevalonate kinase (gtp) (No1) | (R)-mevalonate + GTP + 1.2684e-05 prot_W0T9Z2 => (R)-5-phosphomevalonic acid + GDP + H+ | cytoplasm | - | ERG12 [W0T9Z2_KLUMD] | -
r_0738No1: mevalonate kinase (UTP) (No1) | (R)-mevalonate + UTP + 1.2684e-05 prot_W0T9Z2 => (R)-5-phosphomevalonic acid + H+ + UDP | cytoplasm | - | ERG12 [W0T9Z2_KLUMD] | -
r_0069: 4-hydroxy-L-threonine synthase | 4-(phosphonooxy)-L-threonine + H2O => 4-hydroxy-L-threonine + phosphate | cytoplasm | 4.2.3.1 | THR4 [W0TAG0_KLUMD] | -
r_0100: acetyl-CoA C-acyltransferase (palmitoyl-CoA) | 3-oxooctadecanoyl-CoA + CoA => acetyl-CoA + palmitoyl-CoA | peroxisome | 2.3.1.16 | POT1 [W0T6J0_KLUMD] | -
r_0301: citrate synthase, peroxisomal | acetyl-CoA + H2O + oxaloacetate => citrate + CoA + H+ | peroxisome | 2.3.3.16 | CIT2 [YCR005C] | -
r_0717No1: malate synthase (No1) | acetyl-CoA [peroxisome] + glyoxylate [peroxisome] + H2O [peroxisome] + 1.7253e-06 prot_W0THE4 [cytoplasm] => (S)-malate [peroxisome] + CoA [peroxisome] + H+ [peroxisome] | several | - | MLS1 [W0THE4_KLUMD] | -
r_0715No1: malate dehydrogenase, peroxisomal (No1) | (S)-malate [peroxisome] + NAD [peroxisome] + 1.5432e-05 prot_W0TD84 [cytoplasm] => H+ [peroxisome] + NADH [peroxisome] + oxaloacetate [peroxisome] | several | - | MDH3 [W0TD84_KLUMD] | -
r_0218_REV: aspartate transaminase (reversible) | L-glutamate + oxaloacetate => 2-oxoglutarate + L-aspartate | peroxisome | 2.6.1.1 | AAT2 [W0T8Z5_KLUMD] | -
r_0218: aspartate transaminase | 2-oxoglutarate + L-aspartate => L-glutamate + oxaloacetate | peroxisome | 2.6.1.1 | AAT2 [W0T8Z5_KLUMD] | -
r_1065: tyrosine transaminase | 3-(4-hydroxyphenyl)pyruvate + L-glutamate => 2-oxoglutarate + L-tyrosine | peroxisome | 2.6.1.1 | AAT2 [W0T8Z5_KLUMD] | -
r_0683: L-erythro-4-hydroxyglutamate:2-oxoglutarate aminotransferase | 2-oxoglutarate + erythro-4-hydroxy-L-glutamic acid => 4-hydroxy-2-oxoglutarate + L-glutamate | peroxisome | 2.6.1.1 | AAT2 [W0T8Z5_KLUMD] | -
r_0715_REVNo1: malate dehydrogenase, peroxisomal (reversible) (No1) | H+ [peroxisome] + NADH [peroxisome] + oxaloacetate [peroxisome] + 3.2413e-08 prot_W0TD84 [cytoplasm] => (S)-malate [peroxisome] + NAD [peroxisome] | several | - | MDH3 [W0TD84_KLUMD] | -
r_0123: acyl-CoA oxidase (hexadecanoyl-CoA) | oxygen + palmitoyl-CoA => hexadec-2-enoyl-CoA + hydrogen peroxide | peroxisome | 1.3.3.6 | POX1 [W0T7C7_KLUMD] | -
r_0847: peroxisomal acyl-CoA thioesterase | H2O + palmitoyl-CoA => CoA + H+ + palmitate | peroxisome | 3.1.2.2 | TES1 [W0TCM8_KLUMD] | -
r_0101: acetyl-CoA C-acyltransferase (tetracosanoyl-CoA) | 3-oxohexacosanoyl-CoA + CoA => acetyl-CoA + tetracosanoyl-CoA | peroxisome | 2.3.1.16 | POT1 [W0T6J0_KLUMD] | -
r_2241: acyl-CoA oxidase (tetracosanoyl-CoA) | oxygen + tetracosanoyl-CoA => hydrogen peroxide + trans-tetracos-2-enoyl-CoA | peroxisome | 1.3.3.6 | POX1 [W0T7C7_KLUMD] | -
r_0102: acetyl-CoA C-acyltransferase (myristoyl-CoA) | 3-oxopalmitoyl-CoA + CoA => acetyl-CoA + myristoyl-CoA | peroxisome | 2.3.1.16 | POT1 [W0T6J0_KLUMD] | -
r_0125: acyl-CoA oxidase (tetradecanoyl-CoA) | myristoyl-CoA + oxygen => hydrogen peroxide + trans-tetradec-2-enoyl-CoA | peroxisome | 1.3.3.6 | POX1 [W0T7C7_KLUMD] | -
r_0848: peroxisomal acyl-CoA thioesterase | H2O + myristoyl-CoA => CoA + H+ + myristate | peroxisome | 3.1.2.2 | TES1 [W0TCM8_KLUMD] | -
r_0105: acetyl-CoA C-acyltransferase (lauroyl-CoA) | 3-oxotetradecanoyl-CoA + CoA => acetyl-CoA + lauroyl-CoA | peroxisome | 2.3.1.16 | POT1 [W0T6J0_KLUMD] | -
r_0121: acyl-CoA oxidase (dodecanoyl-CoA) | lauroyl-CoA + oxygen => hydrogen peroxide + trans-dodec-2-enoyl-CoA | peroxisome | 1.3.3.6 | POX1 [W0T7C7_KLUMD] | -
r_0845: peroxisomal acyl-CoA thioesterase | H2O + lauroyl-CoA => CoA + H+ + laurate | peroxisome | 3.1.2.2 | TES1 [W0TCM8_KLUMD] | -
r_0106: acetyl-CoA C-acyltransferase (octanoyl-CoA) | 3-oxodecanoyl-CoA + CoA => acetyl-CoA + octanoyl-CoA | peroxisome | 2.3.1.16 | POT1 [W0T6J0_KLUMD] | -
r_0850: peroxisomal acyl-CoA thioesterase | H2O + octanoyl-CoA => CoA + H+ + octanoate | peroxisome | 3.1.2.2 | TES1 [W0TCM8_KLUMD] | -
r_2238: acyl-CoA oxidase (octanoyl-CoA) | octanoyl-CoA + oxygen => hydrogen peroxide + trans-oct-2-enoyl-CoA | peroxisome | 1.3.3.6 | POX1 [W0T7C7_KLUMD] | -
r_0107: acetyl-CoA C-acyltransferase (decanoyl-CoA) | 3-oxolauroyl-CoA + CoA => acetyl-CoA + decanoyl-CoA | peroxisome | 2.3.1.16 | POT1 [W0T6J0_KLUMD] | -
r_0120: acyl-CoA oxidase (decanoyl-CoA) | decanoyl-CoA + oxygen => hydrogen peroxide + trans-dec-2-enoyl-CoA | peroxisome | 1.3.3.6 | POX1 [W0T7C7_KLUMD] | -
r_0844: peroxisomal acyl-CoA thioesterase | decanoyl-CoA + H2O => CoA + decanoate + H+ | peroxisome | 3.1.2.2 | TES1 [W0TCM8_KLUMD] | -
r_0114: acetyl-CoA synthetase nuclear | acetate + ATP + CoA => acetyl-CoA + AMP + diphosphate | nucleus | 6.2.1.1 | ACS2 [YLR153C] | -
r_0122: acyl-CoA oxidase (hexacosanoyl-CoA) | hexacosanoyl-CoA + oxygen => hydrogen peroxide + trans-hexacos-2-enoyl-CoA | peroxisome | 1.3.3.6 | POX1 [W0T7C7_KLUMD] | -
r_0143: adenosine monophosphate deaminase | AMP + H+ + H2O => ammonium + IMP | cytoplasm | 3.5.4.6 | AMD1 [W0TE06_KLUMD] | -
r_0165: mitochondrial alcohol dehydrogenase | acetaldehyde + H+ + NADH => ethanol + NAD | mitochondrion | 1.1.1.1 | ADH3 [W0TG45_KLUMD] | -
r_0167: aldehyde dehydrogenase (2-methylbutanol, NAD) | 2-methylbutanal + H+ + NADH => 2-methylbutanol + NAD | mitochondrion | 1.1.1.1 | ADH3 [W0TG45_KLUMD] | -
r_0170: aldehyde dehydrogenase (2-phenylethanol, NAD) | H+ + NADH + phenylacetaldehyde => 2-phenylethanol + NAD | mitochondrion | 1.1.1.1 | ADH3 [W0TG45_KLUMD] | -
r_0171: aldehyde dehydrogenase (2-phenylethanol, NADP) | H+ + NADPH + phenylacetaldehyde => 2-phenylethanol + NADP(+) | cytoplasm | 1.1.1.2 | ADH7 [W0TGY9_KLUMD] or ADH6 [YMR318C] | -
r_0172: aldehyde dehydrogenase (3-aminopropanal, NAD) | 3-aminopropanal + H2O + NAD => beta-alanine + 2 H+ + NADH | cytoplasm | 1.2.1.3 | HFD1 [W0T710_KLUMD] or ALD3 [YMR169C] or ALD2 [W0T8I5_KLUMD] | -
r_0174: aldehyde dehydrogenase (acetylaldehyde, NAD) | acetaldehyde + H2O + NAD => acetate + 2 H+ + NADH | mitochondrion | 1.2.1.5 | ALD4 [YOR374W] | -
r_0113No1: acetyl-CoA synthetase (No1) | acetate [mitochondrion] + ATP [mitochondrion] + CoA [mitochondrion] + 2.9551e-08 prot_W0T8F1 [cytoplasm] => acetyl-CoA [mitochondrion] + AMP [mitochondrion] + diphosphate [mitochondrion] | several | - | ACS1 [W0T8F1_KLUMD] | -
r_0025: 2-isopropylmalate synthase | 3-methyl-2-oxobutanoate + acetyl-CoA + H2O => 2-isopropylmalate + CoA + H+ | mitochondrion | 2.3.3.13 | LEU4 [W0TE03_KLUMD] | -
r_0104: acetyl-CoA C-acetyltransferase | 2 acetyl-CoA => acetoacetyl-CoA + CoA | mitochondrion | 2.3.1.9 | ERG10 [W0THR7_KLUMD] | -
r_0104_REV: acetyl-CoA C-acetyltransferase (reversible) | acetoacetyl-CoA + CoA => 2 acetyl-CoA | mitochondrion | 2.3.1.9 | ERG10 [W0THR7_KLUMD] | -
r_0108: acetyl-Coa carboxylase | acetyl-CoA + ATP + bicarbonate => ADP + H+ + malonyl-CoA + phosphate | mitochondrion | 6.3.4.14, 6.4.1.2 | HFA1 [YMR207C] | -
r_0300: citrate synthase | acetyl-CoA + H2O + oxaloacetate => citrate + CoA + H+ | mitochondrion | 2.3.3.1 | CIT1 [W0T673_KLUMD] or CIT3 [W0TFA8_KLUMD] | -
r_0302: citrate to cis-aconitate(3-) | citrate => cis-aconitate + H2O | mitochondrion | 4.2.1.3 | ACO1 [YLR304C] | -
r_0280: cis-aconitate(3-) to isocitrate | cis-aconitate + H2O => isocitrate | mitochondrion | 4.2.1.3 | ACO1 [YLR304C] | -
r_0658: isocitrate dehydrogenase (NAD+) | isocitrate + NAD => 2-oxoglutarate + CO2 + NADH | mitochondrion | 1.1.1.41 | IDH1 [W0TGG7_KLUMD] and IDH2 [W0T7K3_KLUMD] | -
r_0664No1: isoleucine transaminase (No1) | 2-oxoglutarate [mitochondrion] + L-isoleucine [mitochondrion] + 2.584e-07 prot_W0T5N8 [cytoplasm] => (S)-3-methyl-2-oxopentanoate [mitochondrion] + L-glutamate [mitochondrion] | several | - | BAT1 [W0T5N8_KLUMD] | -
r_0664_REVNo1: isoleucine transaminase (reversible) (No1) | (S)-3-methyl-2-oxopentanoate [mitochondrion] + L-glutamate [mitochondrion] + 2.584e-07 prot_W0T5N8 [cytoplasm] => 2-oxoglutarate [mitochondrion] + L-isoleucine [mitochondrion] | several | - | BAT1 [W0T5N8_KLUMD] | -
r_0682No1: L-erythro-4-hydroxyglutamate:2-oxoglutarate aminotransferase (No1) | 2-oxoglutarate [mitochondrion] + erythro-4-hydroxy-L-glutamic acid [mitochondrion] + 8.6266e-07 prot_W0T718 [cytoplasm] => 4-hydroxy-2-oxoglutarate [mitochondrion] + L-glutamate [mitochondrion] | several | - | AAT1 [W0T718_KLUMD] | -
r_0118: acteylornithine transaminase | 2-acetamido-5-oxopentanoate + L-glutamate => 2-oxoglutarate + N(2)-acetyl-L-ornithine | mitochondrion | 2.6.1.11 | ARG8 [W0TIQ0_KLUMD] | -
r_0700No1: leucine transaminase (No1) | 2-oxoglutarate [mitochondrion] + L-leucine [mitochondrion] + 3.0933e-07 prot_W0T5N8 [cytoplasm] => 4-methyl-2-oxopentanoate [mitochondrion] + L-glutamate [mitochondrion] | several | - | BAT1 [W0T5N8_KLUMD] | -
r_0700_REVNo1: leucine transaminase (reversible) (No1) | 4-methyl-2-oxopentanoate [mitochondrion] + L-glutamate [mitochondrion] + 2.584e-07 prot_W0T5N8 [cytoplasm] => 2-oxoglutarate [mitochondrion] + L-leucine [mitochondrion] | several | - | BAT1 [W0T5N8_KLUMD] | -
r_0832No1: oxoglutarate dehydrogenase (lipoamide) (No1) | 2-oxoglutarate [mitochondrion] + H+ [mitochondrion] + lipoamide [mitochondrion] + 4.2801e-07 prot_W0TFW6 [cytoplasm] + 4.2801e-07 prot_W0TBX1 [cytoplasm] + 4.2801e-07 prot_W0TDY2 [cytoplasm] => CO2 [mitochondrion] + S(8)-succinyldihydrolipoamide [mitochondrion] | several | - | KGD2 [W0TBX1_KLUMD] and LPD1 [W0TFW6_KLUMD] and KGD1 [W0TDY2_KLUMD] | -
r_0831No1: oxoglutarate dehydrogenase (dihydrolipoamide S-succinyltransferase) (No1) | CoA [mitochondrion] + S(8)-succinyldihydrolipoamide [mitochondrion] + 3.0899e-07 prot_W0TFW6 [cytoplasm] + 3.0899e-07 prot_W0TBX1 [cytoplasm] + 3.0899e-07 prot_W0TDY2 [cytoplasm] => dihydrolipoamide [mitochondrion] + succinyl-CoA [mitochondrion] | several | - | KGD2 [W0TBX1_KLUMD] and LPD1 [W0TFW6_KLUMD] and KGD1 [W0TDY2_KLUMD] | -
arm_r_0505: glycine-cleavage complex (lipoamide) (arm) | dihydrolipoamide + NAD => pmet_r_0505 | mitochondrion | - | (GCV3 [W0TCR3_KLUMD] and GCV1 [W0TBW1_KLUMD] and LPD1 [W0TFW6_KLUMD] and GCV2 [W0TD64_KLUMD]) or (KGD2 [W0TBX1_KLUMD] and LPD1 [W0TFW6_KLUMD] and KGD1 [W0TDY2_KLUMD]) | -
r_0505No1: glycine-cleavage complex (lipoamide) (No1) | 3.0899e-07 prot_W0TBW1 [cytoplasm] + 3.0899e-07 prot_W0TCR3 [cytoplasm] + 3.0899e-07 prot_W0TD64 [cytoplasm] + 3.0899e-07 prot_W0TFW6 [cytoplasm] + pmet_r_0505 [mitochondrion] => H+ [mitochondrion] + lipoamide [mitochondrion] + NADH [mitochondrion] | several | - | GCV3 [W0TCR3_KLUMD] and GCV1 [W0TBW1_KLUMD] and LPD1 [W0TFW6_KLUMD] and GCV2 [W0TD64_KLUMD] | -
r_0504No1: glycine-cleavage complex (lipoamide) (No1) | H+ [mitochondrion] + L-glycine [mitochondrion] + lipoamide [mitochondrion] + 4.2801e-07 prot_W0TBW1 [cytoplasm] + 4.2801e-07 prot_W0TCR3 [cytoplasm] + 4.2801e-07 prot_W0TD64 [cytoplasm] + 4.2801e-07 prot_W0TFW6 [cytoplasm] => CO2 [mitochondrion] + S(8)-aminomethyldihydrolipoamide [mitochondrion] | several | - | GCV3 [W0TCR3_KLUMD] and GCV1 [W0TBW1_KLUMD] and LPD1 [W0TFW6_KLUMD] and GCV2 [W0TD64_KLUMD] | -
r_0509No1: glycine-cleavage system (lipoamide) (No1) | S(8)-aminomethyldihydrolipoamide [mitochondrion] + THF [mitochondrion] + 3.0899e-07 prot_W0TBW1 [cytoplasm] + 3.0899e-07 prot_W0TCR3 [cytoplasm] + 3.0899e-07 prot_W0TD64 [cytoplasm] + 3.0899e-07 prot_W0TFW6 [cytoplasm] => 5,10-methylenetetrahydrofolate [mitochondrion] + ammonium [mitochondrion] + dihydrolipoamide [mitochondrion] | several | - | GCV3 [W0TCR3_KLUMD] and GCV1 [W0TBW1_KLUMD] and LPD1 [W0TFW6_KLUMD] and GCV2 [W0TD64_KLUMD] | -
r_0063No1: 3-methyl-2-oxobutanoate hydroxymethyltransferase (No1) | 3-methyl-2-oxobutanoate [mitochondrion] + 5,10-methylenetetrahydrofolate [mitochondrion] + H2O [mitochondrion] + 0.00035476 prot_W0T6K8 [cytoplasm] => 2-dehydropantoate [mitochondrion] + THF [mitochondrion] | several | - | ECM31 [W0T6K8_KLUMD] | -
r_0501No1: glycine cleavage system (No1) | L-glycine [mitochondrion] + NAD [mitochondrion] + THF [mitochondrion] + 3.0899e-07 prot_W0TBW1 [cytoplasm] + 3.0899e-07 prot_W0TCR3 [cytoplasm] + 3.0899e-07 prot_W0TD64 [cytoplasm] + 3.0899e-07 prot_W0TFW6 [cytoplasm] => 5,10-methylenetetrahydrofolate [mitochondrion] + ammonium [mitochondrion] + CO2 [mitochondrion] + NADH [mitochondrion] | several | - | GCV3 [W0TCR3_KLUMD] and GCV1 [W0TBW1_KLUMD] and LPD1 [W0TFW6_KLUMD] and GCV2 [W0TD64_KLUMD] | -
r_0503_REVNo1: glycine hydroxymethyltransferase (reversible) (No1) | 5,10-methylenetetrahydrofolate [mitochondrion] + H2O [mitochondrion] + L-glycine [mitochondrion] + 1.7581e-05 prot_W0TF11 [cytoplasm] => L-serine [mitochondrion] + THF [mitochondrion] | several | - | SHM1 [W0TF11_KLUMD] | -
r_0503No1: glycine hydroxymethyltransferase (No1) | L-serine [mitochondrion] + THF [mitochondrion] + 1.8519e-05 prot_W0TF11 [cytoplasm] => 5,10-methylenetetrahydrofolate [mitochondrion] + H2O [mitochondrion] + L-glycine [mitochondrion] | several | - | SHM1 [W0TF11_KLUMD] | -
r_0081No1: 5-aminolevulinate synthase (No1) | H+ [mitochondrion] + L-glycine [mitochondrion] + succinyl-CoA [mitochondrion] + 0.00042215 prot_W0T8W7 [cytoplasm] => 5-aminolevulinate [mitochondrion] + CO2 [mitochondrion] + CoA [mitochondrion] | several | - | HEM1 [W0T8W7_KLUMD] | -
r_0506No1: glycine-cleavage complex (lipoylprotein) (No1) | H+ [mitochondrion] + L-glycine [mitochondrion] + lipoylprotein [mitochondrion] + 3.0899e-07 prot_W0TBW1 [cytoplasm] + 3.0899e-07 prot_W0TCR3 [cytoplasm] + 3.0899e-07 prot_W0TD64 [cytoplasm] + 3.0899e-07 prot_W0TFW6 [cytoplasm] => CO2 [mitochondrion] + S(8)-aminomethyldihydrolipoylprotein [mitochondrion] | several | - | GCV3 [W0TCR3_KLUMD] and GCV1 [W0TBW1_KLUMD] and LPD1 [W0TFW6_KLUMD] and GCV2 [W0TD64_KLUMD] | -
r_0507No1: glycine-cleavage complex (lipoylprotein) (No1) | S(8)-aminomethyldihydrolipoylprotein [mitochondrion] + THF [mitochondrion] + 3.0899e-07 prot_W0TBW1 [cytoplasm] + 3.0899e-07 prot_W0TCR3 [cytoplasm] + 3.0899e-07 prot_W0TD64 [cytoplasm] + 3.0899e-07 prot_W0TFW6 [cytoplasm] => 5,10-methylenetetrahydrofolate [mitochondrion] + ammonium [mitochondrion] + dihydrolipoylprotein [mitochondrion] | several | - | GCV3 [W0TCR3_KLUMD] and GCV1 [W0TBW1_KLUMD] and LPD1 [W0TFW6_KLUMD] and GCV2 [W0TD64_KLUMD] | -
r_0508No1: glycine-cleavage complex (lipoylprotein) (No1) | dihydrolipoylprotein [mitochondrion] + NAD [mitochondrion] + 3.0899e-07 prot_W0TBW1 [cytoplasm] + 3.0899e-07 prot_W0TCR3 [cytoplasm] + 3.0899e-07 prot_W0TD64 [cytoplasm] + 3.0899e-07 prot_W0TFW6 [cytoplasm] => H+ [mitochondrion] + lipoylprotein [mitochondrion] + NADH [mitochondrion] | several | - | GCV3 [W0TCR3_KLUMD] and GCV1 [W0TBW1_KLUMD] and LPD1 [W0TFW6_KLUMD] and GCV2 [W0TD64_KLUMD] | -
r_0505No2: glycine-cleavage complex (lipoamide) (No2) | 3.0899e-07 prot_W0TFW6 [cytoplasm] + pmet_r_0505 [mitochondrion] + 3.0899e-07 prot_W0TBX1 [cytoplasm] + 3.0899e-07 prot_W0TDY2 [cytoplasm] => H+ [mitochondrion] + lipoamide [mitochondrion] + NADH [mitochondrion] | several | - | KGD2 [W0TBX1_KLUMD] and LPD1 [W0TFW6_KLUMD] and KGD1 [W0TDY2_KLUMD] | -
r_1022No1: succinate-CoA ligase (ADP-forming) (No1) | ADP [mitochondrion] + phosphate [mitochondrion] + succinyl-CoA [mitochondrion] + 1.382e-06 prot_W0T4J0 [cytoplasm] + 1.382e-06 prot_W0T883 [cytoplasm] => ATP [mitochondrion] + CoA [mitochondrion] + succinate [mitochondrion] | several | - | LSC2 [W0T4J0_KLUMD] and LSC1 [W0T883_KLUMD] | -
arm_r_1021: succinate dehydrogenase (ubiquinone-6) (arm) | succinate + ubiquinone-6 => pmet_r_1021 | mitochondrion | - | (SDH4 [W0TGF8_KLUMD] and YJL045W and SDH3 [W0TBF6_KLUMD] and SDH2 [W0TKL8_KLUMD]) or (SDH4 [W0TGF8_KLUMD] and SDH3 [W0TBF6_KLUMD] and SDH1 [W0TA03_KLUMD] and SDH2 [W0TKL8_KLUMD]) or (SHH4 [YLR164W] and YJL045W and SDH3 [W0TBF6_KLUMD] and SDH2 [W0TKL8_KLUMD]) | -
r_1021No1: succinate dehydrogenase (ubiquinone-6) (No1) | pmet_r_1021 [mitochondrion] + 1.6633e-06 prot_W0TBF6 [cytoplasm] + 1.6633e-06 prot_W0TGF8 [cytoplasm] + 1.6633e-06 prot_W0TKL8 [cytoplasm] => fumarate [mitochondrion] + ubiquinol-6 [mitochondrion] | several | - | SDH4 [W0TGF8_KLUMD] and SDH3 [W0TBF6_KLUMD] and SDH2 [W0TKL8_KLUMD] | -
r_0451: fumarase | fumarate + H2O => (S)-malate | mitochondrion | 4.2.1.2 | FUM1 [W0TJM6_KLUMD] | -
r_0451_REV: fumarase (reversible) | (S)-malate => fumarate + H2O | mitochondrion | 4.2.1.2 | FUM1 [W0TJM6_KLUMD] | -
arm_r_1021_REV: succinate dehydrogenase (ubiquinone-6) (reversible) (arm) | fumarate + ubiquinol-6 => pmet_r_1021_REV | mitochondrion | - | (SDH4 [W0TGF8_KLUMD] and YJL045W and SDH3 [W0TBF6_KLUMD] and SDH2 [W0TKL8_KLUMD]) or (SDH4 [W0TGF8_KLUMD] and SDH3 [W0TBF6_KLUMD] and SDH1 [W0TA03_KLUMD] and SDH2 [W0TKL8_KLUMD]) or (SHH4 [YLR164W] and YJL045W and SDH3 [W0TBF6_KLUMD] and SDH2 [W0TKL8_KLUMD]) | -
r_1021_REVNo1: succinate dehydrogenase (ubiquinone-6) (reversible) (No1) | 3.4897e-06 prot_W0TBF6 [cytoplasm] + 3.4897e-06 prot_W0TGF8 [cytoplasm] + 3.4897e-06 prot_W0TKL8 [cytoplasm] + pmet_r_1021_REV [mitochondrion] => succinate [mitochondrion] + ubiquinone-6 [mitochondrion] | several | - | SDH4 [W0TGF8_KLUMD] and SDH3 [W0TBF6_KLUMD] and SDH2 [W0TKL8_KLUMD] | -
r_1021_REVNo2: succinate dehydrogenase (ubiquinone-6) (reversible) (No2) | 3.4897e-06 prot_W0TBF6 [cytoplasm] + 3.4897e-06 prot_W0TGF8 [cytoplasm] + 3.4897e-06 prot_W0TKL8 [cytoplasm] + 3.4897e-06 prot_W0TA03 [cytoplasm] + pmet_r_1021_REV [mitochondrion] => succinate [mitochondrion] + ubiquinone-6 [mitochondrion] | several | - | SDH4 [W0TGF8_KLUMD] and SDH3 [W0TBF6_KLUMD] and SDH1 [W0TA03_KLUMD] and SDH2 [W0TKL8_KLUMD] | -
r_1021_REVNo3: succinate dehydrogenase (ubiquinone-6) (reversible) (No3) | 3.4897e-06 prot_W0TBF6 [cytoplasm] + 3.4897e-06 prot_W0TKL8 [cytoplasm] + pmet_r_1021_REV [mitochondrion] => succinate [mitochondrion] + ubiquinone-6 [mitochondrion] | several | - | SDH3 [W0TBF6_KLUMD] and SDH2 [W0TKL8_KLUMD] | -
r_0713No1: malate dehydrogenase (No1) | (S)-malate [mitochondrion] + NAD [mitochondrion] + 1.5432e-05 prot_W0TEG9 [cytoplasm] => H+ [mitochondrion] + NADH [mitochondrion] + oxaloacetate [mitochondrion] | several | - | MDH1 [W0TEG9_KLUMD] | -
r_0028: 2-methylcitrate synthase | H2O + oxaloacetate + propionyl-CoA => 2-methylcitrate + CoA + H+ | mitochondrion | 2.3.3.1 | CIT3 [W0TFA8_KLUMD] | -
r_0217No1: aspartate transaminase (No1) | L-glutamate [mitochondrion] + oxaloacetate [mitochondrion] + 4.8393e-07 prot_W0T718 [cytoplasm] => 2-oxoglutarate [mitochondrion] + L-aspartate [mitochondrion] | several | - | AAT1 [W0T718_KLUMD] | -
r_1088No1: valine transaminase, mitochondiral (No1) | 2-oxoglutarate [mitochondrion] + L-valine [mitochondrion] + 2.2474e-07 prot_W0T5N8 [cytoplasm] => 3-methyl-2-oxobutanoate [mitochondrion] + L-glutamate [mitochondrion] | several | - | BAT1 [W0T5N8_KLUMD] | -
r_1088_REVNo1: valine transaminase, mitochondiral (reversible) (No1) | 3-methyl-2-oxobutanoate [mitochondrion] + L-glutamate [mitochondrion] + 2.584e-07 prot_W0T5N8 [cytoplasm] => 2-oxoglutarate [mitochondrion] + L-valine [mitochondrion] | several | - | BAT1 [W0T5N8_KLUMD] | -
r_0480: glutamyl-tRNA synthetase | ATP + L-glutamate + tRNA(Glu) => AMP + diphosphate + Glu-tRNA(Glu) | mitochondrion | 6.1.1.17 | MSE1 [W0T9R1_KLUMD] | -
arm_r_0761: N-acteylglutamate synthase (arm) | acetyl-CoA + L-glutamate => pmet_r_0761 | mitochondrion | - | ARG2 [W0T778_KLUMD] or ARG7 [W0TCW7_KLUMD] | -
r_0761No1: N-acteylglutamate synthase (No1) | pmet_r_0761 [mitochondrion] + 0.0012626 prot_W0T778 [cytoplasm] => CoA [mitochondrion] + H+ [mitochondrion] + N-acetyl-L-glutamate [mitochondrion] | several | - | ARG2 [W0T778_KLUMD] | -
r_0115: acetylglutamate kinase | ATP + N-acetyl-L-glutamate => ADP + N-acetyl-L-gamma-glutamyl phosphate | mitochondrion | 1.2.1.38, 2.7.2.8 | ARG5,6 [W0TG27_KLUMD] | -
r_0759: N-acetyl-g-glutamyl-phosphate reductase | H+ + N-acetyl-L-gamma-glutamyl phosphate + NADPH => 2-acetamido-5-oxopentanoate + NADP(+) + phosphate | mitochondrion | 1.2.1.38, 2.7.2.8 | ARG5,6 [W0TG27_KLUMD] | -
r_0175: aldehyde dehydrogenase (acetylaldehyde, NADP) | acetaldehyde + H2O + NADP(+) => acetate + 2 H+ + NADPH | mitochondrion | 1.2.1.5 | ALD5 [W0TCX8_KLUMD] or ALD4 [YOR374W] | -
r_0178: aldehyde dehydrogenase (indole-3-acetaldehyde, NADP) | H2O + indol-3-ylacetaldehyde + NADP(+) => 2 H+ + indole-3-acetate + NADPH | mitochondrion | 1.2.1.5 | ALD5 [W0TCX8_KLUMD] or ALD4 [YOR374W] | -
r_2131No1: isocitrate dehydrogenase (No1) | isocitrate [mitochondrion] + NADP(+) [mitochondrion] + 4.7646e-06 prot_W0TEG4 [cytoplasm] => 2-oxoglutarate [mitochondrion] + CO2 [mitochondrion] + NADPH [mitochondrion] | several | - | IDP1 [W0TEG4_KLUMD] | -
arm_r_0761_REV: N-acteylglutamate synthase (reversible) (arm) | CoA + H+ + N-acetyl-L-glutamate => pmet_r_0761_REV | mitochondrion | - | ARG2 [W0T778_KLUMD] or ARG7 [W0TCW7_KLUMD] | -
r_0761_REVNo1: N-acteylglutamate synthase (reversible) (No1) | 0.00035613 prot_W0T778 [cytoplasm] + pmet_r_0761_REV [mitochondrion] => acetyl-CoA [mitochondrion] + L-glutamate [mitochondrion] | several | - | ARG2 [W0T778_KLUMD] | -
r_0560No1: hydroxymethylglutaryl CoA synthase (No1) | acetoacetyl-CoA [mitochondrion] + acetyl-CoA [mitochondrion] + H2O [mitochondrion] + 8.33334e-06 prot_W0TFZ8 [cytoplasm] => 3-hydroxy-3-methylglutaryl-CoA [mitochondrion] + CoA [mitochondrion] + H+ [mitochondrion] | several | - | ERG13 [W0TFZ8_KLUMD] | -
r_0818No1: ornithine transacetylase (No1) | L-glutamate [mitochondrion] + N(2)-acetyl-L-ornithine [mitochondrion] + 0.0012626 prot_W0TCW7 [cytoplasm] => N-acetyl-L-glutamate [mitochondrion] + ornithine [mitochondrion] | several | - | ARG7 [W0TCW7_KLUMD] | -
r_0761_REVNo2: N-acteylglutamate synthase (reversible) (No2) | 0.00035613 prot_W0TCW7 [cytoplasm] + pmet_r_0761_REV [mitochondrion] => acetyl-CoA [mitochondrion] + L-glutamate [mitochondrion] | several | - | ARG7 [W0TCW7_KLUMD] | -
r_0761No2: N-acteylglutamate synthase (No2) | pmet_r_0761 [mitochondrion] + 0.0012626 prot_W0TCW7 [cytoplasm] => CoA [mitochondrion] + H+ [mitochondrion] + N-acetyl-L-glutamate [mitochondrion] | several | - | ARG7 [W0TCW7_KLUMD] | -
r_0713_REVNo1: malate dehydrogenase (reversible) (No1) | H+ [mitochondrion] + NADH [mitochondrion] + oxaloacetate [mitochondrion] + 3.2413e-08 prot_W0TEG9 [cytoplasm] => (S)-malate [mitochondrion] + NAD [mitochondrion] | several | - | MDH1 [W0TEG9_KLUMD] | -
r_1021No2: succinate dehydrogenase (ubiquinone-6) (No2) | pmet_r_1021 [mitochondrion] + 1.6633e-06 prot_W0TBF6 [cytoplasm] + 1.6633e-06 prot_W0TGF8 [cytoplasm] + 1.6633e-06 prot_W0TKL8 [cytoplasm] + 1.6633e-06 prot_W0TA03 [cytoplasm] => fumarate [mitochondrion] + ubiquinol-6 [mitochondrion] | several | - | SDH4 [W0TGF8_KLUMD] and SDH3 [W0TBF6_KLUMD] and SDH1 [W0TA03_KLUMD] and SDH2 [W0TKL8_KLUMD] | -
r_1021No3: succinate dehydrogenase (ubiquinone-6) (No3) | pmet_r_1021 [mitochondrion] + 1.6633e-06 prot_W0TBF6 [cytoplasm] + 1.6633e-06 prot_W0TKL8 [cytoplasm] => fumarate [mitochondrion] + ubiquinol-6 [mitochondrion] | several | - | SDH3 [W0TBF6_KLUMD] and SDH2 [W0TKL8_KLUMD] | -
r_0280_REV: cis-aconitate(3-) to isocitrate (reversible) | isocitrate => cis-aconitate + H2O | mitochondrion | 4.2.1.3 | ACO1 [YLR304C] | -
r_0302_REV: citrate to cis-aconitate(3-) (reversible) | cis-aconitate + H2O => citrate | mitochondrion | 4.2.1.3 | ACO1 [YLR304C] | -
r_0176: aldehyde dehydrogenase (indole-3-acetaldehyde, NAD) | H2O + indol-3-ylacetaldehyde + NAD => 2 H+ + indole-3-acetate + NADH | mitochondrion | 1.2.1.5 | ALD4 [YOR374W] | -
r_0180: aldehyde dehydrogenase (isoamyl alcohol, NAD) | 3-methylbutanal + H+ + NADH => isoamylol + NAD | mitochondrion | 1.1.1.1 | ADH3 [W0TG45_KLUMD] | -
r_0183: aldehyde dehydrogenase (isobutyl alcohol, NAD) | H+ + isobutyraldehyde + NADH => isobutanol + NAD | mitochondrion | 1.1.1.1 | ADH3 [W0TG45_KLUMD] | -
r_0185: aldehyde dehydrogenase (phenylacetaldehyde, NAD) | H2O + NAD + phenylacetaldehyde => 2 H+ + NADH + phenylacetic acid | cytoplasm | 1.2.1.3 | ALD3 [YMR169C] or ALD2 [W0T8I5_KLUMD] | -
r_0187: aldehyde dehydrogenase (tryptophol, NAD) | H+ + indol-3-ylacetaldehyde + NADH => NAD + tryptophol | mitochondrion | 1.1.1.1 | ADH3 [W0TG45_KLUMD] | -
r_0201: Aminobutyraldehyde dehydrogenase | 4-aminobutanal + H2O + NAD => gamma-aminobutyrate + 2 H+ + NADH | mitochondrion | 1.2.1.5 | ALD4 [YOR374W] | -
r_0242: C-5 sterol desaturase | episterol + H+ + NADPH + oxygen => ergosta-5,7,24(28)-trien-3beta-ol + 2 H2O + NADP(+) | cytoplasm | 1.14.19.20 | ERG3 [W0T7I0_KLUMD] | -
r_0256: catalase | 2 hydrogen peroxide => 2 H2O + oxygen | peroxisome | 1.11.1.6 | CTA1 [W0TF45_KLUMD] | -
r_0312: cysteine synthase | hydrogen sulfide + O-acetyl-L-serine => acetate + H+ + L-cysteine | cytoplasm | 2.5.1.47, 2.5.1.49 | MET17 [W0T8A1_KLUMD] | -
r_0311: cystathionine gamma-synthase | L-cysteine + O-acetyl-L-homoserine => acetate + H+ + L-cystathionine | cytoplasm | 2.5.1.48 | STR2 [YJR130C] | -
r_0308: cystathionine b-lyase | H2O + L-cystathionine => ammonium + L-homocysteine + pyruvate | cytoplasm | 4.4.1.8 | STR3 [W0T870_KLUMD] | -
r_0085: 5-methyltetrahydropteroyltriglutamate-homocysteine S-methyltransferase | 5-methyltetrahydropteroyltri-L-glutamic acid + L-homocysteine => L-methionine + tetrahydropteroyltri-L-glutamic acid | cytoplasm | 2.1.1.14 | MET6 [W0TKF9_KLUMD] | -
r_0726No1: methionine adenosyltransferase (No1) | ATP + H2O + L-methionine + 7.21501e-10 prot_W0T4F1 => diphosphate + phosphate + S-adenosyl-L-methionine | cytoplasm | - | SAM2 [W0T4F1_KLUMD] | -
r_0544: homocysteine S-methyltransferase | L-homocysteine + S-adenosyl-L-methionine => H+ + L-methionine + S-adenosyl-L-homocysteine | cytoplasm | 2.1.1.10 | MHT1 [YLL062C] or SAM4 [W0THT3_KLUMD] | -
r_1082: uroporphyrinogen methyltransferase | 2 S-adenosyl-L-methionine + uroporphyrinogen III => H+ + precorrin-2 + 2 S-adenosyl-L-homocysteine | cytoplasm | 2.1.1.107 | MET1 [W0T805_KLUMD] | -
r_0998: sirohydrochlorin dehydrogenase | NAD + precorrin-2 => H+ + NADH + sirohydrochlorin | cytoplasm | 1.3.1.76, 4.99.1.4 | MET8 [W0T3A2_KLUMD] | -
r_0999: sirohydrochlorin ferrochetalase | iron(2+) + sirohydrochlorin => 3 H+ + siroheme | cytoplasm | 1.3.1.76, 4.99.1.4 | MET8 [W0T3A2_KLUMD] | -
r_0986No1: S-adenosyl-methionine delta-24-sterol-c-methyltransferase (No1) | S-adenosyl-L-methionine + zymosterol + 0.025253 prot_W0TAZ1 => fecosterol + H+ + S-adenosyl-L-homocysteine | cytoplasm | - | ERG6 [W0TAZ1_KLUMD] | -
r_0727: methionine synthase | 5-methyltetrahydrofolate + L-homocysteine => H+ + L-methionine + THF | cytoplasm | 2.1.1.14 | MET6 [W0TKF9_KLUMD] | -
r_0440: FMN adenylyltransferase | ATP + FMN + H+ => diphosphate + FAD | cytoplasm | 2.7.7.2 | FAD1 [W0TF41_KLUMD] | -
r_0463: glucan 1,4-alpha-glucosidase | glycogen + H2O => D-glucose | cytoplasm | 2.4.1.25, 3.2.1.33 | GDB1 [W0TCG5_KLUMD] | -
r_0534No1: hexokinase (D-glucose:ATP) (No1) | ATP + D-glucose + 4.9781e-06 prot_W0TF55 => ADP + D-glucose 6-phosphate + H+ | cytoplasm | - | - | -
r_0473: glutamate-5-semialdehyde dehydrogenase | H+ + L-gamma-glutamyl phosphate + NADPH => L-glutamic 5-semialdehyde + NADP(+) + phosphate | cytoplasm | 1.2.1.41 | PRO2 [W0TD69_KLUMD] | -
r_0525: GTP cyclohydrolase II | GTP + 3 H2O => 2,5-diamino-4-hydroxy-6-(5-phosphoribosylamino)pyrimidine + diphosphate + formate + 2 H+ | cytoplasm | 3.5.4.25 | RIB1 [W0TEX6_KLUMD] | -
r_0661: isocitrate dehydrogenase (NADP+), peroxisomal | isocitrate + NADP(+) => 2-oxoglutarate + CO2 + NADPH | peroxisome | 1.1.1.42 | IDP3 [YNL009W] | -
r_0675: L-allo-threonine aldolase | L-allothreonine => acetaldehyde + L-glycine | cytoplasm | 4.1.2.48 | GLY1 [W0T828_KLUMD] | -
r_0734: methylisocitrate lyase | (2S,3R)-3-hydroxybutane-1,2,3-tricarboxylic acid => pyruvate + succinate | mitochondrion | 4.1.3.30 | ICL2 [W0TF68_KLUMD] | -
arm_r_0016: 2-aceto-2-hydroxybutanoate synthase (arm) | 2-oxobutanoate + H+ + pyruvate => pmet_r_0016 | mitochondrion | - | (ILV6 [W0T8S2_KLUMD] and ILV2 [W0T7M0_KLUMD]) or ILV2 [W0T7M0_KLUMD] | -
r_0016No1: 2-aceto-2-hydroxybutanoate synthase (No1) | pmet_r_0016 [mitochondrion] + 1.7253e-05 prot_W0T7M0 [cytoplasm] + 1.7253e-05 prot_W0T8S2 [cytoplasm] => (S)-2-acetyl-2-hydroxybutanoate [mitochondrion] + CO2 [mitochondrion] | several | - | ILV6 [W0T8S2_KLUMD] and ILV2 [W0T7M0_KLUMD] | -
r_0669No1: ketol-acid reductoisomerase (2-aceto-2-hydroxybutanoate) (No1) | (S)-2-acetyl-2-hydroxybutanoate [mitochondrion] + H+ [mitochondrion] + NADPH [mitochondrion] + 0.00028345 prot_W0TAV6 [cytoplasm] => (2R,3R)-2,3-dihydroxy-3-methylpentanoate [mitochondrion] + NADP(+) [mitochondrion] | several | - | ILV5 [W0TAV6_KLUMD] | -
r_0353: dihydroxy-acid dehydratase (2,3-dihydroxy-3-methylpentanoate) | (2R,3R)-2,3-dihydroxy-3-methylpentanoate => (S)-3-methyl-2-oxopentanoate + H2O | mitochondrion | 4.2.1.9 | ILV3 [W0TB52_KLUMD] | -
r_0016No2: 2-aceto-2-hydroxybutanoate synthase (No2) | pmet_r_0016 [mitochondrion] + 1.7253e-05 prot_W0T7M0 [cytoplasm] => (S)-2-acetyl-2-hydroxybutanoate [mitochondrion] + CO2 [mitochondrion] | several | - | ILV2 [W0T7M0_KLUMD] | -
arm_r_0097: acetolactate synthase (arm) | H+ + 2 pyruvate => pmet_r_0097 | mitochondrion | - | (ILV6 [W0T8S2_KLUMD] and ILV2 [W0T7M0_KLUMD]) or ILV2 [W0T7M0_KLUMD] | -
r_0097No1: acetolactate synthase (No1) | 3.4507e-05 prot_W0T7M0 [cytoplasm] + 3.4507e-05 prot_W0T8S2 [cytoplasm] + pmet_r_0097 [mitochondrion] => 2-acetyllactic acid [mitochondrion] + CO2 [mitochondrion] | several | - | ILV6 [W0T8S2_KLUMD] and ILV2 [W0T7M0_KLUMD] | -
r_0096No1: acetohydroxy acid isomeroreductase (No1) | 2-acetyllactic acid [mitochondrion] + H+ [mitochondrion] + NADPH [mitochondrion] + 0.00028345 prot_W0TAV6 [cytoplasm] => (R)-2,3-dihydroxy-3-methylbutanoate [mitochondrion] + NADP(+) [mitochondrion] | several | - | ILV5 [W0TAV6_KLUMD] | -
r_0352: dihydroxy-acid dehydratase (2,3-dihydroxy-3-methylbutanoate) | (R)-2,3-dihydroxy-3-methylbutanoate => 3-methyl-2-oxobutanoate + H2O | mitochondrion | 4.2.1.9 | ILV3 [W0TB52_KLUMD] | -
r_0097No2: acetolactate synthase (No2) | 3.4507e-05 prot_W0T7M0 [cytoplasm] + pmet_r_0097 [mitochondrion] => 2-acetyllactic acid [mitochondrion] + CO2 [mitochondrion] | several | - | ILV2 [W0T7M0_KLUMD] | -
r_0812: O-acetylhomoserine (thiol)-lyase | methanethiol + O-acetyl-L-homoserine => acetate + H+ + L-methionine | cytoplasm | 2.5.1.47, 2.5.1.49 | MET17 [W0T8A1_KLUMD] | -
r_0813: O-acetylhomoserine (thiol)-lyase | hydrogen sulfide + O-acetyl-L-homoserine => acetate + H+ + L-homocysteine | cytoplasm | 2.5.1.47, 2.5.1.49 | MET17 [W0T8A1_KLUMD] | -
r_1010: squalene epoxidase (NAD) | H+ + NADH + oxygen + squalene => (S)-2,3-epoxysqualene + H2O + NAD | endoplasmic reticulum | 1.14.14.17 | ERG1 [W0TBM3_KLUMD] | -
r_1011: squalene epoxidase (NADP) | H+ + NADPH + oxygen + squalene => (S)-2,3-epoxysqualene + H2O + NADP(+) | endoplasmic reticulum | 1.14.14.17 | ERG1 [W0TBM3_KLUMD] | -
r_1047: trans-pentaprenyltranstransferase | isopentenyl diphosphate + pentaprenyl diphosphate => diphosphate + hexaprenyl diphosphate | mitochondrion | 2.5.1.- | COQ1 [W0TDI0_KLUMD] | -
r_0555No1: hydroxybenzoate octaprenyltransferase (No1) | 4-hydroxybenzoate [mitochondrion] + hexaprenyl diphosphate [mitochondrion] + 0.036619 prot_W0T503 [cytoplasm] => 3-hexaprenyl-4-hydroxybenzoic acid [mitochondrion] + diphosphate [mitochondrion] | several | - | COQ2 [W0T503_KLUMD] | -
r_2234: peroxisomal acyl-CoA thioesterase (16:1) | H2O + palmitoleoyl-CoA(4-) => CoA + H+ + palmitoleate | peroxisome | 3.1.2.2 | TES1 [W0TCM8_KLUMD] | -
r_2235: peroxisomal acyl-CoA thioesterase (18:1) | H2O + oleoyl-CoA => CoA + H+ + oleate | peroxisome | 3.1.2.2 | TES1 [W0TCM8_KLUMD] | -
r_2242: acyl-CoA oxidase (palmitoleoyl-CoA) | oxygen + palmitoleoyl-CoA(4-) => hydrogen peroxide + trans-2,cis-9-hexadecadienoyl-CoA | peroxisome | 1.3.3.6 | POX1 [W0T7C7_KLUMD] | -
r_2245: acyl-CoA oxidase (oleoyl-CoA) | oleoyl-CoA + oxygen => hydrogen peroxide + trans-2,cis-9-octadecadienoyl-CoA | peroxisome | 1.3.3.6 | POX1 [W0T7C7_KLUMD] | -
r_2283: acetyl-CoA C-acyltransferase (acetyl-CoA) | CoA + acetoacetyl-CoA => 2 acetyl-CoA | peroxisome | 2.3.1.16 | POT1 [W0T6J0_KLUMD] | -
r_2284: acetyl-CoA C-acyltransferase (butanoyl-CoA) | CoA + 3-oxohexanoyl-CoA => acetyl-CoA + butanoyl-CoA | peroxisome | 2.3.1.16 | POT1 [W0T6J0_KLUMD] | -
r_2232: peroxisomal acyl-CoA thioesterase (4:0) | H2O + butanoyl-CoA => CoA + H+ + butyrate | peroxisome | 3.1.2.2 | TES1 [W0TCM8_KLUMD] | -
r_2236: acyl-CoA oxidase (butanoyl-CoA) | oxygen + butanoyl-CoA => hydrogen peroxide + but-2-enoyl-CoA | peroxisome | 1.3.3.6 | POX1 [W0T7C7_KLUMD] | -
r_2285: acetyl-CoA C-acyltransferase (hexanoyl-CoA) | CoA + 3-oxooctanoyl-CoA => acetyl-CoA + hexanoyl-CoA | peroxisome | 2.3.1.16 | POT1 [W0T6J0_KLUMD] | -
r_2233: peroxisomal acyl-CoA thioesterase (6:0) | H2O + hexanoyl-CoA => CoA + H+ + hexanoate | peroxisome | 3.1.2.2 | TES1 [W0TCM8_KLUMD] | -
r_2237: acyl-CoA oxidase (hexanoyl-CoA) | oxygen + hexanoyl-CoA => hydrogen peroxide + trans-hex-2-enoyl-CoA | peroxisome | 1.3.3.6 | POX1 [W0T7C7_KLUMD] | -
r_2286: acetyl-CoA C-acyltransferase (stearoyl-CoA) | CoA + 3-oxoicosanoyl-CoA => acetyl-CoA + stearoyl-CoA | peroxisome | 2.3.1.16 | POT1 [W0T6J0_KLUMD] | -
r_0124: acyl-CoA oxidase (octadecanoyl-CoA) | oxygen + stearoyl-CoA => hydrogen peroxide + trans-octadec-2-enoyl-CoA | peroxisome | 1.3.3.6 | POX1 [W0T7C7_KLUMD] | -
r_0849: peroxisomal acyl-CoA thioesterase | H2O + stearoyl-CoA => CoA + H+ + stearate | peroxisome | 3.1.2.2 | TES1 [W0TCM8_KLUMD] | -
r_2287: acetyl-CoA C-acyltransferase (icosanoyl-CoA) | CoA + 3-oxodocosanoyl-CoA => acetyl-CoA + icosanoyl-CoA | peroxisome | 2.3.1.16 | POT1 [W0T6J0_KLUMD] | -
r_2239: acyl-CoA oxidase (icosanoyl-CoA) | oxygen + icosanoyl-CoA => hydrogen peroxide + trans-icos-2-enoyl-CoA | peroxisome | 1.3.3.6 | POX1 [W0T7C7_KLUMD] | -
r_2288: acetyl-CoA C-acyltransferase (docosanoyl-CoA) | CoA + 3-oxotetracosanoyl-CoA => acetyl-CoA + docosanoyl-CoA | peroxisome | 2.3.1.16 | POT1 [W0T6J0_KLUMD] | -
r_2240: acyl-CoA oxidase (docosanoyl-CoA) | oxygen + docosanoyl-CoA => hydrogen peroxide + trans-docos-2-enoyl-CoA | peroxisome | 1.3.3.6 | POX1 [W0T7C7_KLUMD] | -
r_2289: acetyl-CoA C-acyltransferase (cis-tetradec-7-enoyl-CoA) | CoA + 3-oxo-cis-hexadec-9-enoyl-CoA => acetyl-CoA + cis-tetradec-7-enoyl-CoA | peroxisome | 2.3.1.16 | POT1 [W0T6J0_KLUMD] | -
r_2243: acyl-CoA oxidase (cis-tetradec-7-enoyl-CoA) | oxygen + cis-tetradec-7-enoyl-CoA => hydrogen peroxide + trans-2,cis-7-tetradecadienoyl-CoA | peroxisome | 1.3.3.6 | POX1 [W0T7C7_KLUMD] | -
r_2290: acetyl-CoA C-acyltransferase (cis-dodec-5-enoyl-CoA) | CoA + 3-oxo-cis-tetradec-7-enoyl-CoA => acetyl-CoA + cis-dodec-5-enoyl-CoA | peroxisome | 2.3.1.16 | POT1 [W0T6J0_KLUMD] | -